XMP biosynthesis via salvage pathway in Eubacterium barkeri

Class: Purine metabolism. Proteins placed by automatic annotation (unreviewed entries).

Sub-pathway: XMP from xanthine
Step 1 of 1: xanthine phosphoribosyltransferase (EC 2.4.2.22). Genes: xpt (SAMN04488579_11784, A0A1H3HFM1)
  XMP + diphosphate = xanthine + 5-phospho-alpha-D-ribose 1-diphosphate [RHEA:10800]
